Organism: Candidatus Thiodiazotropha CDECU1, genome GCF_963455295.1 (Gammaproteobacteria); 10 of 11 orthologous groups of one pathway present.

- IlvA, Threonine deaminase (COG1171; EC 4.3.1.19): R2K28_RS18575 (WP_316366831.1, 506 aa)
- IlvB, Acetolactate synthase large subunit (COG0028; EC 2.2.1.6): R2K28_RS01735 (WP_316367703.1, 554 aa), R2K28_RS02400 (WP_316367829.1, 555 aa), R2K28_RS16685 (WP_316366219.1, 572 aa)
- IlvH, Acetolactate synthase small subunit (COG0440; EC 2.2.1.6): R2K28_RS16680 (WP_116445796.1, 163 aa)
- IlvC, Ketol-acid reductoisomerase (COG0059; EC 1.1.1.86): R2K28_RS16675 (WP_316369766.1, 336 aa)
- IlvD, Dihydroxyacid dehydratase (COG0129; EC 4.2.1.9): R2K28_RS02925 (WP_316367899.1, 615 aa)
- LeuA, Isopropylmalate synthase (COG0119; EC 2.3.3.13): R2K28_RS04385 (WP_116445547.1, 516 aa), R2K28_RS07360 (WP_316368820.1, 384 aa), R2K28_RS16650 (WP_316366208.1, 555 aa), R2K28_RS17475 (WP_316366474.1, 323 aa), R2K28_RS19605 (WP_316367138.1, 346 aa)
- LeuC, 3-isopropylmalate dehydratase large subunit (COG0065; EC 4.2.1.33): R2K28_RS12085 (WP_316364624.1, 473 aa)
- LeuD, 3-isopropylmalate dehydratase small subunit (COG0066; EC 4.2.1.33): R2K28_RS12080 (WP_316364623.1, 212 aa)
- IlvE, Branched-chain amino acid aminotransferase (COG0115; EC 2.6.1.42): R2K28_RS11650 (WP_316364497.1, 272 aa), R2K28_RS18695 (WP_116448621.1, 307 aa)
- AspB, Alanine aminotransferase (COG0436; EC 2.6.1.2): R2K28_RS05660 (WP_316368391.1, 386 aa), R2K28_RS07695 (WP_316368916.1, 395 aa), R2K28_RS13720 (WP_316365188.1, 406 aa), R2K28_RS15575 (WP_116446478.1, 396 aa)
Not found in this genome: TyrB (COG1448)

Pathway or system: Isoleucine, leucine, valine biosynthesis.
